Ribosome biogenesis in eukaryotes - Solicola gregarius
KEGG pathway sgrg03008
Organism: Solicola gregarius (Prokaryotes > Bacteria > Actinomycetota > Solicola)
Projected from a reference pathway through KEGG orthologs, so not all of it need apply to this organism.
Class: Genetic Information Processing > Translation

Genes:
  rnc (L0C25_01020): ribonuclease III [K03685; EC 3.1.26.3]
  orn (L0C25_17015): oligoribonuclease [K13288; EC 3.1.-.-]
